Molybdopterin biosynthesis in Iocasia fonsfrigidae NS-1

Genome GCF_017751145.1 (Clostridia); 7 of 12 orthologous groups present.

- ModA, ABC-type molybdate transport system, periplasmic component (COG0725): GM661_RS03590 (WP_230868774.1, 259 aa)
- MoaA, GTP 3',8-cyclase MoaA (COG2896; EC 4.1.99.22): GM661_RS13425 (WP_230867295.1, 327 aa)
  GTP + AH2 + S-adenosyl-L-methionine = (8S)-3',8-cyclo-7,8-dihydroguanosine 5'-triphosphate + 5'-deoxyadenosine + L-methionine + A + H(+)
- MoaD, Molybdopterin synthase sulfur carrier subunit MoaD (COG1977; EC 2.8.1.12): GM661_RS13460 (WP_230867302.1, 75 aa)
  2 [molybdopterin-synthase sulfur-carrier protein]-C-terminal-Gly-aminoethanethioate + cyclic pyranopterin phosphate + H2O = molybdopterin + 2 [molybdopterin-synthase sulfur-carrier protein]-C-terminal Gly-Gly + 2 H(+)
- MobB, Molybdopterin-guanine dinucleotide biosynthesis adapter protein (COG1763): GM661_RS13410 (WP_230867293.1, 161 aa)
- ThiF, Molybdopterin biosynthesis adenylyltransferase (COG0476; EC 2.7.7.80): GM661_RS13455 (WP_230867301.1, 226 aa)
  [molybdopterin-synthase sulfur-carrier protein]-C-terminal Gly-Gly + ATP + H(+) = [molybdopterin-synthase sulfur-carrier protein]-C-terminal Gly-Gly-AMP + diphosphate
- MoeA, Molybdopterin Mo-transferase (COG0303; EC 2.10.1.1): GM661_RS13430 (WP_230867296.1, 634 aa), GM661_RS13435 (WP_230867297.1, 410 aa)
  adenylyl-molybdopterin + molybdate = Mo-molybdopterin + AMP + H(+)
- MoaB, Molybdopterin adenylyltransferase MoaB/MogA (COG0521; EC 2.7.7.75): GM661_RS13415 (WP_230867294.1, 163 aa)
  molybdopterin + ATP + H(+) = adenylyl-molybdopterin + diphosphate
Not found in this genome: ModB (COG4149), ModC (COG4148), MoaC (COG0315), MoaE (COG0314), MobA (COG0746)
